UMP biosynthesis via de novo pathway in Schistosoma bovis

Class: Pyrimidine metabolism. Proteins placed by automatic annotation (unreviewed entries).

Sub-pathway: (S)-dihydroorotate from bicarbonate
Step 2 of 3: aspartate carbamoyltransferase (EC 2.1.3.2); carbamoyl-phosphate synthase (glutamine-hydrolyzing) (EC 6.3.5.5); dihydroorotase (EC 3.5.2.3); carbamoyl-phosphate synthase (ammonia) (EC 6.3.4.16); glutaminase (EC 3.5.1.2). Genes: DC041_0012854 (A0A430QN98)
  carbamoyl phosphate + L-aspartate = N-carbamoyl-L-aspartate + phosphate + H(+) [RHEA:20013]
  hydrogencarbonate + L-glutamine + 2 ATP + H2O = carbamoyl phosphate + L-glutamate + 2 ADP + phosphate + 2 H(+) [RHEA:18633]
  (S)-dihydroorotate + H2O = N-carbamoyl-L-aspartate + H(+) [RHEA:24296]
  hydrogencarbonate + NH4(+) + 2 ATP = carbamoyl phosphate + 2 ADP + phosphate + 2 H(+) [RHEA:18029]
  L-glutamine + H2O = L-glutamate + NH4(+) [RHEA:15889]

Not placed at a step:
Other members. Genes: DC041_0001164 (A0A430Q3Y4)
